EMBL GEMs Aquimarina amphilecti DSM 25232: Alanine and Aspartate Metabolism
Organism: Aquimarina amphilecti DSM 25232
7 reactions and 10 genes.
The model file names no subsystems; reactions are grouped by the subsystem or pathway that their identifiers have in BiGG, VMH, KEGG or MetaCyc, so a group may be only a fragment of its pathway.

- L-Alanine <-> D-Alanine in the cytosol. Alanine racemase (EC 5.1.1.1), encoded by WP_091406740.1.
- D-Alanine + FAD + H2O -> FADH2 + Ammonium + Pyruvate in the cytosol. D-Amino acid dehydrogenase (EC 1.4.99.1), encoded by WP_091409501.1.
- 2-Oxoglutarate + L-Alanine <-> L-Glutamate + Pyruvate in the cytosol. L-alanine transaminase (EC 2.6.1.2), encoded by WP_091407615.1 or WP_091411071.1.
- 2-Oxoglutarate + L-Aspartate <-> L-Glutamate + Oxaloacetate in the cytosol. Aspartate transaminase (EC 2.6.1.1), encoded by WP_091405879.1 or WP_091407299.1 or WP_091407615.1 or WP_091411071.1 or WP_091411810.1.
- L-Asparagine + H2O -> L-Aspartate + Ammonium in the periplasm. L-asparaginase (EC 3.5.1.38), encoded by WP_091408030.1.
- L-Asparagine + H2O -> L-Aspartate + Ammonium in the cytosol. L-asparaginase (EC 3.5.1.38), encoded by WP_091408030.1 or WP_091411549.1.
- L-Aspartate + ATP + L-Glutamine + H2O -> AMP + L-Asparagine + L-Glutamate + H+ + Diphosphate in the cytosol. Asparagine synthase (glutamine-hydrolysing) (EC 6.3.5.4), encoded by WP_091412361.1.

Genes: WP_091406740.1, WP_091407615.1, WP_091411071.1, WP_091408030.1, WP_091411549.1, WP_091412361.1, WP_091405879.1, WP_091407299.1, WP_091411810.1, WP_091409501.1